A KEGG organism pathway
Organism: Microcebus murinus (gray mouse lemur) (Eukaryotes > Animals > Mammals > Primates)
Derived from the reference map by orthology, which does not show that the pathway is active here.

Interactions and regulation (reference wiring, genes placed by orthology)
- Dopamine activates DRD1.
- Amfetamine (INN) inhibits MAOB/MAOA.
- PRKCA/PRKCB/PRKCG activates SLC6A3.
- SLC6A3 binds STX1A.
- L-Glutamate activates GRIN1 group (GRIN1, GRIN2A, GRIN2B, GRIN2C, GRIN2D, GRIN3A, GRIN3B) and GRIA1 group (GRIA1, GRIA2, GRIA3, GRIA4).
- Calcium cation binds CALM2 group (CALM2, CALM3, CALML4, CALM1, CALML6, 105858210 [CALM], 105870055 [CALM]).
- CALM2 group activates CAMK2B group (CAMK2B, CAMK2G, CAMK2D, CAMK2A, CAMK4).
- CAMK2B group activates CREB1 group (CREB1, ATF2, ATF4, CREB3L2, CREB3L3, CREB3, CREB3L1, CREB3L4, CREB5, ATF6B).
- CREB1 group induces expression of PDYN, ARC and FOS.
- Amfetamine (INN) activates TH.
- Amfetamine (INN) activates CAMK2G group (CAMK2B, CAMK2G, CAMK2D, CAMK2A).
- CAMK2G group activates SLC6A3.
- DRD1 activates GNAS/105874520 [GNAS].
- GNAS/105874520 [GNAS] activates ADCY5.
- ADCY5 activates 3',5'-Cyclic AMP.
- 3',5'-Cyclic AMP activates PRKACB/PRKACA.
- PRKACB/PRKACA activates GRIA1 group, GRIN1 group and CACNA1C/CACNA1D by phosphorylation.
- PPP1R1B inhibits PPP1CA group (PPP1CA, PPP1CC, PPP1CB, 105856600 [PPP1C], 105868044 [PPP1C]).
- PPP1CA group inhibits CREB1 group by dephosphorylation.
- CALM2 group activates PPP3CC group (PPP3CC, PPP3CA, PPP3CB, PPP3R1, PPP3R2).
- CREB1 group induces expression of FOSB.
- FOSB binds JUN, SIRT1 and HDAC2/HDAC1.
- FOSB represses expression of FOS.
- SIRT1 represses expression of FOS.
- HDAC2/HDAC1 represses expression of FOS.

Genes
- MAOB (105865457): amine oxidase [flavin-containing] B [K00274; EC 1.4.3.4]
- MAOA (105865458): amine oxidase [flavin-containing] A isoform X1 [K00274; EC 1.4.3.4]
- TH (105859820): tyrosine 3-monooxygenase [K00501; EC 1.14.16.2]
- DDC (105855188): aromatic-L-amino-acid decarboxylase [K01593; EC 4.1.1.28, 4.1.1.105]
- 105858210: calmodulin-alpha-like [K02183]
- CALM2 (105867016): calmodulin [K02183]
- CALM3 (105869569): calmodulin [K02183]
- 105870055: calmodulin-like [K02183]
- CALML4 (105873434): calmodulin-like protein 4 [K02183]
- CALM1 (105876291): calmodulin [K02183]
- CALML6 (105877681): LOW QUALITY PROTEIN: calmodulin-like protein 6 [K02183]
- PRKCA (105861618): protein kinase C alpha type isoform X1 [K02677; EC 2.7.11.13]
- DRD1 (105880477): D(1A) dopamine receptor [K04144]
- PRKACB (105861780): cAMP-dependent protein kinase catalytic subunit beta isoform X2 [K04345; EC 2.7.11.11]
- PRKACA (105867963): cAMP-dependent protein kinase catalytic subunit alpha isoform X1 [K04345; EC 2.7.11.11]
- PPP3CC (105857150): serine/threonine-protein phosphatase 2B catalytic subunit gamma isoform isoform X1 [K04348; EC 3.1.3.16]
- PPP3CA (105863295): serine/threonine-protein phosphatase 2B catalytic subunit alpha isoform isoform X1 [K04348; EC 3.1.3.16]
- PPP3CB (105868798): serine/threonine-protein phosphatase 2B catalytic subunit beta isoform isoform X1 [K04348; EC 3.1.3.16]
- ATF4 (105858535): cyclic AMP-dependent transcription factor ATF-4 [K04374]
- FOS (105858849): proto-oncogene c-Fos [K04379]
- JUN (105882585): transcription factor AP-1 [K04448]
- ATF2 (105865052): LOW QUALITY PROTEIN: cyclic AMP-dependent transcription factor ATF-2 [K04450]
- CAMK2B (105858406): calcium/calmodulin-dependent protein kinase type II subunit beta isoform X1 [K04515; EC 2.7.11.17]
- CAMK2G (105868864): calcium/calmodulin-dependent protein kinase type II subunit gamma isoform X1 [K04515; EC 2.7.11.17]
- CAMK2D (105879489): calcium/calmodulin-dependent protein kinase type II subunit delta isoform X2 [K04515; EC 2.7.11.17]
- CAMK2A (105885735): calcium/calmodulin-dependent protein kinase (CaM kinase) II [K04515; EC 2.7.11.17]
- STX1A (105858842): syntaxin-1A isoform X1 [K04560]
- GNAS (105874518): guanine nucleotide-binding protein G(s) subunit alpha [K04632]
- 105874520: guanine nucleotide-binding protein G(s) subunit alpha [K04632]
- CACNA1C (105861596): voltage-dependent L-type calcium channel subunit alpha-1C isoform X1 [K04850]
- CACNA1D (105875072): voltage-dependent L-type calcium channel subunit alpha-1D isoform X1 [K04851]
- SLC6A3 (105876449): sodium-dependent dopamine transporter isoform X1 [K05036]
- GRIA1 (105864722): glutamate receptor 1 isoform X1 [K05197]
- GRIA2 (105881765): glutamate receptor 2 isoform X1 [K05198]
- GRIA3 (105860711): glutamate receptor 3 isoform X1 [K05199]
- GRIA4 (105862465): glutamate receptor 4 isoform X1 [K05200]
- GRIN1 (105882219): glutamate receptor ionotropic, NMDA 1 [K05208]
- GRIN2A (105882598): glutamate receptor ionotropic, NMDA 2A isoform X1 [K05209]
- GRIN2B (105876685): glutamate receptor ionotropic, NMDA 2B [K05210]
- GRIN2C (105878912): glutamate receptor ionotropic, NMDA 2C [K05211]
- GRIN2D (105865636): glutamate receptor ionotropic, NMDA 2D isoform X1 [K05212]
- GRIN3A (105873750): glutamate receptor ionotropic, NMDA 3A [K05213]
- GRIN3B (105860786): glutamate receptor ionotropic, NMDA 3B [K05214]
- CAMK4 (105865738): calcium/calmodulin-dependent protein kinase type IV isoform X1 [K05869; EC 2.7.11.17]
- CREB1 (105864304): cyclic AMP-responsive element-binding protein 1 isoform X1 [K05870]
- HDAC2 (105864982): LOW QUALITY PROTEIN: histone deacetylase 2 [K06067; EC 3.5.1.98]
- HDAC1 (105871810): histone deacetylase 1 isoform X1 [K06067; EC 3.5.1.98]
- PPP3R1 (105863245): calcineurin subunit B type 1 isoform X1 [K06268]
- PPP3R2 (105873751): calcineurin subunit B type 2 [K06268]
- 105856600: serine\/threonine-protein phosphatase PP1-gamma catalytic subunit [K06269; EC 3.1.3.16]
- PPP1CA (105867474): serine/threonine-protein phosphatase PP1-alpha catalytic subunit [K06269; EC 3.1.3.16]
- 105868044: serine\/threonine-protein phosphatase PP1-gamma catalytic subunit B-like [K06269; EC 3.1.3.16]
- PPP1CC (105880930): LOW QUALITY PROTEIN: serine/threonine-protein phosphatase PP1-gamma catalytic subunit [K06269; EC 3.1.3.16]
- PPP1CB (105884438): serine/threonine-protein phosphatase PP1-beta catalytic subunit [K06269; EC 3.1.3.16]
- ADCY5 (105879870): LOW QUALITY PROTEIN: adenylate cyclase type 5 [K08045; EC 4.6.1.1]
- SLC18A2 (105876900): synaptic vesicular amine transporter [K08155]
- SLC18A1 (105882560): chromaffin granule amine transporter isoform X1 [K08155]
- FOSB (105869536): protein fosB isoform X1 [K09029]
- CREB5 (105855129): cyclic AMP-responsive element-binding protein 5 [K09047]
- CREB3L2 (105859108): cyclic AMP-responsive element-binding protein 3-like protein 2 [K09048]
- CREB3L3 (105873936): cyclic AMP-responsive element-binding protein 3-like protein 3 isoform X1 [K09048]
- CREB3 (105874305): cyclic AMP-responsive element-binding protein 3 [K09048]
- CREB3L1 (105885209): cyclic AMP-responsive element-binding protein 3-like protein 1 isoform X1 [K09048]
- CREB3L4 (105885942): cyclic AMP-responsive element-binding protein 3-like protein 4 [K09048]
- ATF6B (105858143): cyclic AMP-dependent transcription factor ATF-6 beta isoform X1 [K09049]
- SIRT1 (105870235): NAD-dependent protein deacetylase sirtuin-1 isoform X1 [K11411; EC 2.3.1.286]
- PPP1R1B (105872106): protein phosphatase 1 regulatory subunit 1B [K15494]
- PDYN (105866102): proenkephalin-B [K15840]
- ARC (105881119): activity-regulated cytoskeleton-associated protein [K15867]
- PRKCB (105879718): protein kinase C beta type isoform X1 [K19662; EC 2.7.11.13]
- PRKCG (105874723): protein kinase C gamma type [K19663; EC 2.7.11.13]

Name of this pathway: Amphetamine addiction - Microcebus murinus (gray mouse lemur)
KEGG pathway mmur05031
Class: Human Diseases > Substance dependence
